Set: GMPK6/ATMRK1_FAMILY_PPC:2.1.4
Species: Gossypium arboreum
Database: PlantGSEA
Description: PPC:2.1.4 GmPK6/AtMRK1 Family

Genes (38):
Cotton_A_00254, Cotton_A_01101, Cotton_A_01481, Cotton_A_01519, Cotton_A_03905, Cotton_A_05074, Cotton_A_08199, Cotton_A_08349, Cotton_A_08382, Cotton_A_08386, Cotton_A_08479, Cotton_A_08871, Cotton_A_10376, Cotton_A_11345, Cotton_A_11502, Cotton_A_12717, Cotton_A_12734, Cotton_A_14038, Cotton_A_16502, Cotton_A_16898, Cotton_A_16981, Cotton_A_17685, Cotton_A_20623, Cotton_A_21757, Cotton_A_22016,
Cotton_A_22156, Cotton_A_23440, Cotton_A_24542, Cotton_A_28171, Cotton_A_28872, Cotton_A_29705, Cotton_A_30308, Cotton_A_31042, Cotton_A_36512, Cotton_A_40064, Cotton_A_40735, Cotton_A_40739, Cotton_A_40881
